DNA replication - Natronomonas halophila
KEGG pathway nho03030
Organism: Natronomonas halophila (Prokaryotes > Archaea > Methanobacteriota > Natronomonas)
The steps and any description are KEGG's general ones. This genome's genes are matched to them by orthology.
Only part of this genome's gene assignments is listed here.
Class: Genetic Information Processing > Replication and repair

A complex network of interacting proteins and enzymes is required for DNA replication. Generally, DNA replication follows a multistep enzymatic pathway. At the DNA replication fork, a DNA helicase (DnaB or MCM complex) precedes the DNA synthetic machinery and unwinds the duplex parental DNA in cooperation with the SSB or RPA. On the leading strand, replication occurs continuously in a 5 to 3 direction, whereas on the lagging strand, DNA replication occurs discontinuously by synthesis and joining of short Okazaki fragments. In prokaryotes, the leading strand replication apparatus consists of a DNA polymerase (pol III core), a sliding clamp (beta), and a clamp loader (gamma delta complex). The DNA primase (DnaG) is needed to form RNA primers. Normally, during replication of the lagging-strand DNA template, an RNA primer is removed either by an RNase H or by the 5 to 3 exonuclease activity of DNA pol I, and the DNA ligase joins the Okazaki fragments. In eukaryotes, three DNA polymerases (alpha, delta, and epsilon) have been identified. DNA primase forms a permanent complex with DNA polymerase alpha. PCNA and RFC function as a clamp and a clamp loader. FEN 1 and RNase H1 remove the RNA from the Okazaki fragments and DNA ligase I joins the DNA.

## Genes
ligA (HWV23_08450): DNA ligase (NAD+) [K01972; EC 6.5.1.2]
priS (HWV23_01235): DNA primase small subunit [K02683; EC 2.7.7.102]
fen (HWV23_04090): flap endonuclease-1 [K04799; EC 3.1.-.-]
HWV23_07310: single-stranded DNA binding protein [K07466]
priL (HWV23_09135): DNA primase large subunit [K18882]
